HSFA7/ HSFA6B-regulatory network-induced by drought and ABA.

Organism: Echinochloa crus-galli
Source: Plant Reactome R-ECG-9623703

Inferred computationally, by protein orthology, from the curated rice pathway; names of forms and residue numbers follow that pathway's proteins.

Parent pathway: Response to Drought
Contains the pathways:
- Abscisic acid (ABA) mediated signaling

Members (sub-pathways included) (17): scaffold13.25, scaffold135.109, scaffold14.118, scaffold14.181, scaffold140.195, scaffold40.231, scaffold403.32, scaffold42.101, scaffold49.258, scaffold49.315, scaffold51.259, scaffold57.126, scaffold6.449, scaffold76.214, scaffold80.121, scaffold94.197, scaffold94.261